TRNA-queuosine biosynthesis in Corynebacterium canis

Class: tRNA modification. Proteins placed by automatic annotation (unreviewed entries).

Member: tRNA-guanosine(34) preQ1 transglycosylase (EC 2.4.2.29). Genes: tgt (FRX94_08840, A0A5C5UET2)
  7-aminomethyl-7-carbaguanine + guanosine(34) in tRNA = 7-aminomethyl-7-carbaguanosine(34) in tRNA + guanine [RHEA:24104]
